Organism: Amycolatopsis decaplanina DSM 44594. Proteins placed by automatic annotation (unreviewed entries).

Sub-pathway: CDP-diacylglycerol from sn-glycerol 3-phosphate
Step 3 of 3: phosphatidate cytidylyltransferase (EC 2.7.7.41). Genes: H074_25255 (M2X3W3)
  a 1,2-diacyl-sn-glycero-3-phosphate + CTP + H(+) = a CDP-1,2-diacyl-sn-glycerol + diphosphate [RHEA:16229]

Pathway: CDP-diacylglycerol biosynthesis (phospholipid metabolism) in Amycolatopsis decaplanina DSM 44594.
